# Cysteine and methionine metabolism - Cellulomonas sp. H30R-01
KEGG pathway celh00270
Organism: Cellulomonas sp. H30R-01 (Prokaryotes > Bacteria > Actinomycetota > Cellulomonas)
The steps and any description are KEGG's general ones. This genome's genes are matched to them by orthology.
Class: Metabolism > Amino acid metabolism

Methionine biosynthesis, aspartate => homoserine => methionine (module M00017, complete in this genome)
(1) L-Aspartate => 4-Phospho-L-aspartate. ATP + L-Aspartate <=> ADP + 4-Phospho-L-aspartate (R00480, EC 2.7.2.4). Catalysed by aspartate kinase: GXP71_14325.
(2) 4-Phospho-L-aspartate => L-Aspartate 4-semialdehyde. L-Aspartate 4-semialdehyde + Orthophosphate + NADP+ <=> 4-Phospho-L-aspartate + NADPH + H+ (R02291, EC 1.2.1.11). Catalysed by aspartate-semialdehyde dehydrogenase: GXP71_14320.
(3) L-Aspartate 4-semialdehyde <=> L-Homoserine. L-Homoserine + NAD+ <=> L-Aspartate 4-semialdehyde + NADH + H+ (R01773, EC 1.1.1.3). Catalysed by homoserine dehydrogenase: GXP71_01780. Alternatively: L-Homoserine + NADP+ <=> L-Aspartate 4-semialdehyde + NADPH + H+ (R01775, EC 1.1.1.3). Catalysed by homoserine dehydrogenase: GXP71_01780.
(4) L-Homoserine <=> O-Succinyl-L-homoserine. Succinyl-CoA + L-Homoserine <=> CoA + O-Succinyl-L-homoserine (R01777, EC 2.3.1.46). Catalysed by homoserine O-acetyltransferase/O-succinyltransferase: GXP71_19180.
(5) O-Succinyl-L-homoserine => L-Cystathionine. O-Succinyl-L-homoserine + L-Cysteine <=> L-Cystathionine + Succinate (R03260, EC 2.5.1.48). Catalysed by cystathionine gamma-synthase: GXP71_01065, GXP71_09435.
(6) From the product of step 3: L-Homoserine => O-Phospho-L-homoserine. ATP + L-Homoserine <=> ADP + O-Phospho-L-homoserine (R01771, EC 2.7.1.39). Catalysed by homoserine kinase: GXP71_01790.
(7) O-Phospho-L-homoserine => L-Cystathionine. Reaction R13363. No gene is listed for this step.
(8) L-Cystathionine => L-Homocysteine. L-Cystathionine + H2O <=> L-Homocysteine + Ammonia + Pyruvate (R01286, EC 4.4.1.13). Catalysed by cysteine-S-conjugate beta-lyase: GXP71_15835.
(9) L-Homocysteine => L-Methionine. 5-Methyltetrahydropteroyltri-L-glutamate + L-Homocysteine <=> Tetrahydropteroyltri-L-glutamate + L-Methionine (R04405, EC 2.1.1.14). Catalysed by 5-methyltetrahydropteroyltriglutamate--homocysteine methyltransferase: metE (GXP71_15830).

Methionine degradation (module M00035, complete in this genome)
(1) L-Methionine => S-Adenosyl-L-methionine. Orthophosphate + Diphosphate + S-Adenosyl-L-methionine <=> ATP + L-Methionine + H2O (R00177, EC 2.5.1.6). Catalysed by S-adenosylmethionine synthetase: GXP71_06750.
(2) S-Adenosyl-L-methionine => S-Adenosyl-L-homocysteine. S-Adenosyl-L-methionine + DNA cytosine <=> S-Adenosyl-L-homocysteine + 5-Methylcytosine in DNA (R04858, EC 2.1.1.37). Catalysed by DNA (cytosine-5)-methyltransferase 1: GXP71_16460.
(3) S-Adenosyl-L-homocysteine => L-Homocysteine. S-Adenosyl-L-homocysteine + H2O <=> Adenosine + L-Homocysteine (R00192, EC 3.13.2.1). Catalysed by adenosylhomocysteinase: GXP71_09595.
(4) L-Serine + L-Homocysteine => L-Cystathionine. L-Serine + L-Homocysteine <=> L-Cystathionine + H2O (R01290, EC 4.2.1.22). Catalysed by cystathionine beta-synthase: GXP71_01010.

Cysteine biosynthesis, serine => cysteine (module M00021, complete in this genome)
(1) L-Serine <=> O-Acetyl-L-serine. L-Serine + Acetyl-CoA <=> O-Acetyl-L-serine + CoA (R00586, EC 2.3.1.30). Catalysed by serine O-acetyltransferase: cysE (GXP71_03895), GXP71_12920.
(2) O-Acetyl-L-serine + Hydrogen sulfide => L-Cysteine. O-Acetyl-L-serine + Hydrogen sulfide <=> L-Cysteine + Acetate (R00897, EC 2.5.1.47). Catalysed by cysteine synthase: cysK (GXP71_03900).

Cysteine biosynthesis, methionine => cysteine (module M00609, partly present)
(1) L-Methionine => S-Adenosyl-L-methionine. Reaction R00177 (GXP71_06750), as in step 1 of module M00035.
(2) S-Adenosyl-L-methionine => S-Adenosyl-L-homocysteine. Reaction R10404. No gene is listed for this step.
(3) S-Adenosyl-L-homocysteine => S-Ribosyl-L-homocysteine. S-Adenosyl-L-homocysteine + H2O <=> S-Ribosyl-L-homocysteine + Adenine (R00194, EC 3.2.2.9). Catalysed by adenosylhomocysteine nucleosidase: GXP71_03350.
(4) S-Ribosyl-L-homocysteine => L-Homocysteine. S-Ribosyl-L-homocysteine <=> (S)-4,5-Dihydroxypentane-2,3-dione + L-Homocysteine (R01291, EC 4.4.1.21). Catalysed by S-ribosylhomocysteine lyase: GXP71_03355.
(5) L-Homocysteine => L-Cystathionine. Reaction R10305. No gene is listed for this step.
(6) L-Cystathionine <=> L-Cysteine. Reaction R01001. No gene is listed for this step.

Further reactions
* 5'-Methylthioadenosine => 5-Methylthio-D-ribose. 5'-Methylthioadenosine + H2O <=> Adenine + 5-Methylthio-D-ribose (R01401, EC 3.2.2.9). Catalysed by adenosylhomocysteine nucleosidase: GXP71_03350.
* 5'-Methylthioadenosine => S-Methyl-5-thio-D-ribose 1-phosphate. 5'-Methylthioadenosine + Orthophosphate <=> Adenine + S-Methyl-5-thio-D-ribose 1-phosphate (R01402, EC 2.4.2.28). Catalysed by purine-nucleoside/S-methyl-5'-thioadenosine phosphorylase / adenosine deaminase: pgeF (GXP71_04890).
* Methanethiol => L-Methionine. O-Acetyl-L-homoserine + Methanethiol <=> L-Methionine + Acetate (R00651, EC 2.5.1.49). Catalysed by O-acetylhomoserine (thiol)-lyase: GXP71_19185.
* L-Homoserine => O-Acetyl-L-homoserine. Acetyl-CoA + L-Homoserine <=> CoA + O-Acetyl-L-homoserine (R01776, EC 2.3.1.31). Catalysed by homoserine O-acetyltransferase/O-succinyltransferase: GXP71_19180.
* O-Acetyl-L-homoserine => L-Homocysteine. O-Acetyl-L-homoserine + Hydrogen sulfide <=> L-Homocysteine + Acetate (R01287, EC 2.5.1.49). Catalysed by O-acetylhomoserine (thiol)-lyase: GXP71_19185.
* O-Acetyl-L-homoserine => L-Homocysteine. O-Acetyl-L-homoserine + Thiosulfate + Thioredoxin + H+ <=> L-Homocysteine + Sulfite + Thioredoxin disulfide + Acetate (R02026). Catalysed by cystathionine gamma-synthase: GXP71_01065, GXP71_09435; O-acetylhomoserine (thiol)-lyase: GXP71_19185.
* O-Acetyl-L-homoserine => L-Cystathionine. O-Acetyl-L-homoserine + L-Cysteine <=> L-Cystathionine + Acetate (R03217, EC 2.5.1.48). Catalysed by cystathionine gamma-synthase: GXP71_01065, GXP71_09435.
* O-Succinyl-L-homoserine => 2-Oxobutanoate. O-Succinyl-L-homoserine + H2O <=> 2-Oxobutanoate + Succinate + Ammonia (R00999, EC 2.5.1.48). Catalysed by cystathionine gamma-synthase: GXP71_01065, GXP71_09435.
* 2-Oxobutanoate <=> (S)-2-Aminobutanoate. (S)-2-Aminobutanoate + 2-Oxoglutarate <=> 2-Oxobutanoate + L-Glutamate (R10991, EC 2.6.1.42). Catalysed by branched-chain amino acid aminotransferase: GXP71_02435, GXP71_07150.
* O-Succinyl-L-homoserine => L-Homocysteine. O-Succinyl-L-homoserine + Hydrogen sulfide <=> L-Homocysteine + Succinate (R01288, EC 2.5.1.48, 2.5.1.-). Catalysed by cystathionine gamma-synthase: GXP71_01065, GXP71_09435; O-succinylhomoserine sulfhydrylase: GXP71_13240.
* L-Cysteine <=> Pyruvate. L-Cysteine + H2O <=> Hydrogen sulfide + Pyruvate + Ammonia (R00782, EC 4.4.1.13). Catalysed by cysteine-S-conjugate beta-lyase: GXP71_15835.
* 3-Sulfino-L-alanine => 3-Sulfinylpyruvate. 3-Sulfino-L-alanine + 2-Oxoglutarate <=> 3-Sulfinylpyruvate + L-Glutamate (R02619, EC 2.6.1.1). Catalysed by aspartate aminotransferase: GXP71_11480.
* Mercaptopyruvate => 3-Mercaptolactate. 3-Mercaptolactate + NAD+ <=> Mercaptopyruvate + NADH + H+ (R03104, EC 1.1.1.27). Catalysed by L-lactate dehydrogenase: GXP71_04715.
* Mercaptopyruvate => Pyruvate. Mercaptopyruvate + Thioredoxin <=> Hydrogen sulfide + Pyruvate + Thioredoxin disulfide (R03105, EC 2.8.1.2). Catalysed by thiosulfate/3-mercaptopyruvate sulfurtransferase: GXP71_11090.
* L-Cysteine <=> Mercaptopyruvate. L-Cysteine + 2-Oxoglutarate <=> Mercaptopyruvate + Glutamate (R00896, EC 2.6.1.1). Catalysed by aspartate aminotransferase: GXP71_11480.
* L-Cysteate <=> 3-Sulfopyruvate. L-Cysteate + 2-Oxoglutarate <=> 3-Sulfopyruvate + L-Glutamate (R02433, EC 2.6.1.1). Catalysed by aspartate aminotransferase: GXP71_11480.
* L-Cystine => Thiocysteine. L-Cystine + H2O <=> Pyruvate + Ammonia + Thiocysteine (R02408, EC 4.4.1.13). Catalysed by cysteine-S-conjugate beta-lyase: GXP71_15835.
* O-Phospho-L-serine <=> 3-Phosphonooxypyruvate. O-Phospho-L-serine + 2-Oxoglutarate <=> 3-Phosphonooxypyruvate + L-Glutamate (R04173, EC 2.6.1.52). Catalysed by phosphoserine aminotransferase: GXP71_12835.
* 3-Phosphonooxypyruvate <=> 3-Phospho-D-glycerate. 3-Phospho-D-glycerate + NAD+ <=> 3-Phosphonooxypyruvate + NADH + H+ (R01513, EC 1.1.1.95). Catalysed by D-3-phosphoglycerate dehydrogenase / 2-oxoglutarate reductase: serA (GXP71_04755).
* O-Phospho-L-serine => L-Cysteine. O-Phospho-L-serine + Hydrogen sulfide <=> L-Cysteine + Orthophosphate (R07274, EC 2.5.1.47). Catalysed by cysteine synthase: cysK.
* (2R)-3-Sulfolactate <=> 3-Sulfopyruvate. (2R)-3-Sulfolactate + NAD+ <=> 3-Sulfopyruvate + NADH + H+ (R07136, EC 1.1.1.37). Catalysed by malate dehydrogenase: GXP71_10725.

Modules complete in this genome
* Cysteine biosynthesis, serine => cysteine (M00021)
* Methionine degradation (M00035)
* Methionine biosynthesis, aspartate => homoserine => methionine (M00017)
